Mycolic acid biosynthesis in Pedococcus dokdonensis

Class: Lipid metabolism. Proteins placed by automatic annotation (unreviewed entries).

Member: enoyl-[acyl-carrier-protein] reductase (NADH) (EC 1.3.1.9). Genes: SAMN04489867_1107 (A0A1H0P261)
  a 2,3-saturated acyl-[ACP] + NAD(+) = a (2E)-enoyl-[ACP] + NADH + H(+) [RHEA:10240]
